A KEGG organism pathway
Organism: Varroa jacobsoni (Eukaryotes > Animals > other Arthropods > Chelicerates)
Derived from the reference map by orthology, which does not show that the pathway is active here.

Genes:
* 111262382: dynein heavy chain, cytoplasmic-like [K10413]
* btv (111269361): cytoplasmic dynein 2 heavy chain 1-like [K10414]
* 111262133: cytoplasmic dynein 1 intermediate chain 2-like isoform X1 [K10415]
* Dlic (111260132): cytoplasmic dynein 1 light intermediate chain 2-like isoform X1 [K10416]
* 111261299: cytoplasmic dynein 2 light intermediate chain 1-like isoform X1 [K10417]
* 111269962: dynein light chain 2, cytoplasmic [K10418]
* 111261283: dynein light chain roadblock-type 1-like isoform X1 [K10419]
* Dlc90F (111266757): dynein light chain Tctex-type 1-like isoform X1 [K10420]
* 111259424: dynactin subunit 1-like [K04648]
* DCTN2-p50 (111268670): dynactin subunit 2-like [K10424]
* DCTN3-p24 (111269702): dynactin subunit 3-like isoform X1 [K10425]
* DCTN4-p62 (111273110): dynactin subunit 4-like isoform X1 [K10426]
* DCTN5-p25 (111264520): dynactin subunit 5-like [K10427]
* DCTN6-p27 (111267724): dynactin subunit 6-like isoform X1 [K10428]
* Arp1 (111267016): beta-centractin-like [K16575]
* Arp10 (111267779): actin-related protein 10-like [K16576]
* cpa (111268111): F-actin-capping protein subunit alpha-like [K10364]
* cpb (111269245): F-actin-capping protein subunit beta isoforms 1 and 2-like [K10365]
* 111261294: protein Hook homolog 3-like [K16536]
* 111258802: tubulin alpha-8 chain-like isoform X1 [K07374]
* 111268630: tubulin alpha-1D chain [K07374]
* 111269303: tubulin alpha-1C chain-like isoform X1 [K07374]
* 111271225: tubulin alpha-2 chain-like [K07374]
* 111263400: tubulin alpha-1A chain-like isoform X1 [K07374]
* 111267622: tubulin alpha-8 chain-like [K07374]
* 111259471: tubulin beta chain-like isoform X1 [K07375]
* 111271210: tubulin beta chain-like [K07375]
* 111273991: tubulin beta chain [K07375]
* 111264813: tubulin beta chain-like [K07375]
* 111273154: tubulin gamma-1 chain-like isoform X1 [K10389]
* Khc (111260157): kinesin heavy chain-like isoform X1 [K10396; EC 5.6.1.3]
* Klc (111268559): kinesin light chain-like [K10407]
* 111273737: kinesin-like protein KIF3A isoform X1 [K10394]
* 111259769: kinesin-like protein KIF3B [K20196]
* Kap3 (111270135): kinesin-associated protein 3-like isoform X1 [K25388]
* 111259526: osmotic avoidance abnormal protein 3-like isoform X1 [K20198]
* unc-104 (111270721): kinesin-like protein unc-104 isoform X1 [K10392]
* 111260501: kinesin-like protein KIF13A isoform X1 [K17914]
* 111265516: kinesin-like protein KIN-7L [K10395]
* Klp31E (111264225): kinesin-like protein KIF21A isoform X1 [K24185]
* 111268058: kinesin-like protein KIF11 [K10398]
* 111262577: kinesin-like protein KIF20A [K10402]
* 111258647: kinesin-like protein KIF23 [K17387]
* 111260354: kinesin-like protein KIF23 [K17387]
* 111258616: kinesin-like protein KIF23 isoform X1 [K17387]
* 111266169: uncharacterized protein LOC111266169 isoform X1 [K11498]
* 111258946: kinesin-like protein KIF19 isoform X1 [K26157]
* 111258935: kinesin-like protein KIF2A [K10393]
* 111266440: kinesin-like protein KIF2A isoform X1 [K10393]
* 111266707: kinesin-like protein KIF2A isoform X1 [K10393]
* 111269808: kinesin-like protein klpA isoform X1 [K10405; EC 5.6.1.4]
* Myo61F (111260321): unconventional myosin-Ic-like [K10356]
* ninaC (111260390): myosin-IIIb-like isoform X1 [K08834; EC 2.7.11.1]
* didum (111258664): unconventional myosin-Va-like [K10357]
* jar (111258599): unconventional myosin-VI-like [K10358]
* ck (111260664): myosin-VIIa-like [K10359]
* 111267228: unconventional myosin-IXb-like isoform X1 [K10360]
* 111261210: unconventional myosin-XV-like isoform X1 [K10361]
* 111265231: mucin-19-like isoform X1 [K10362]
* 111263864: myosin-11-like [K24220]
* 111259763: myosin heavy chain, muscle-like [K17751]
* 111273170: myosin heavy chain, muscle-like isoform X1 [K17751]
* 111273705: myosin heavy chain, muscle-like isoform X1 [K17751]
* zip (111263811): myosin heavy chain, non-muscle-like isoform X1 [K10352]
* Mlc-c (111259579): myosin-2 essential light chain-like [K12751]
* 111272600: myosin-2 essential light chain-like [K12751]
* 111266415: myosin regulatory light chain 2-like [K12754]
* sqh (111270452): myosin regulatory light chain 12B-like [K12757]
* 111258923: actin, clone 403-like [K05692]
* 111258924: actin, clone 403-like [K05692]
* 111258927: actin, clone 403-like [K05692]
* 111271117: actin, cytoplasmic 3-like [K05692]
* 111273128: actin-5C [K05692]
* up (111268409): troponin T-like [K12046]
* 111264442: troponin T-like [K12046]
* Tm1 (111261227): tropomyosin isoform X1 [K10373]

Name of this pathway: Motor proteins - Varroa jacobsoni
KEGG pathway vja04814
Class: Cellular Processes > Cell motility
